A KEGG organism pathway
Organism: Zalophus californianus (California sea lion) (Eukaryotes > Animals > Mammals > Carnivora)
The steps and any description are KEGG's general ones. This genome's genes are matched to them by orthology.

Interactions and regulation (reference wiring, genes placed by orthology)
  VAMP2 binds STX4.
  AVP activates AVPR2.
  AVPR2 activates GNAS/113936968 [GNAS].
  GNAS/113936968 [GNAS] activates ADCY6/ADCY3/ADCY9.
  ADCY6/ADCY3/ADCY9 activates 3',5'-Cyclic AMP.
  3',5'-Cyclic AMP activates PRKACA/PRKACB.
  PRKACA/PRKACB activates ARHGDIA/ARHGDIB/ARHGDIG and CREB1 group (CREB1, CREB3L2, CREB3L1, CREB3L3, CREB3L4, CREB3, CREB5).
  PRKACA/PRKACB activates AQP2 by phosphorylation.
  CREB1 group induces expression of AQP2.

Genes
  AVPR2 (113930995): arginine vasopressin receptor 2 [K04228]
  PRKACA (113916866): cAMP-dependent protein kinase catalytic subunit alpha isoform X1 [K04345; EC 2.7.11.11]
  PRKACB (113931821): LOW QUALITY PROTEIN: cAMP-dependent protein kinase catalytic subunit beta [K04345; EC 2.7.11.11]
  GNAS (113936966): guanine nucleotide-binding protein G(s) subunit alpha isoforms XLas isoform X1 [K04632]
  113936968: guanine nucleotide-binding protein G(s) subunit alpha [K04632]
  DCTN1 (113937255): dynactin 1 [K04648]
  AVP (113937903): arginine vasopressin [K05242]
  CREB1 (113919503): cyclic AMP-responsive element-binding protein 1 isoform X1 [K05870]
  NSF (113939305): vesicle-fusing ATPase isoform X1 [K06027; EC 3.6.4.6]
  RAB5A (113916627): Ras-related protein Rab-5A [K07887]
  RAB5B (113921499): Ras-related protein Rab-5B [K07888]
  RAB5C (113908252): Ras-related protein Rab-5C [K07889]
  RAB11A (113908897): Ras-related protein Rab-11A [K07904]
  RAB11B (113916289): ras-related protein Rab-11B [K07905]
  ADCY3 (113937275): adenylate cyclase type 3 isoform X1 [K08043; EC 4.6.1.1]
  ADCY6 (113922228): adenylate cyclase type 6 isoform X1 [K08046; EC 4.6.1.1]
  ADCY9 (113932237): adenylate cyclase type 9 [K08049; EC 4.6.1.1]
  CREB5 (113911563): cyclic AMP-responsive element-binding protein 5 isoform X1 [K09047]
  CREB3L2 (113911293): cyclic AMP-responsive element-binding protein 3-like protein 2 isoform X1 [K09048]
  CREB3L1 (113914325): cyclic AMP-responsive element-binding protein 3-like protein 1 [K09048]
  CREB3L3 (113917002): cyclic AMP-responsive element-binding protein 3-like protein 3 isoform X1 [K09048]
  CREB3L4 (113933699): cyclic AMP-responsive element-binding protein 3-like protein 4 isoform X1 [K09048]
  CREB3 (113934022): cyclic AMP-responsive element-binding protein 3 [K09048]
  AQP2 (113923119): aquaporin-2 [K09865]
  AQP4 (113912938): aquaporin-4 [K09866]
  AQP3 (113935118): aquaporin-3 [K09876]
  DYNC1H1 (113908719): dynein cytoplasmic 1 heavy chain [K10413]
  DYNC2H1 (113913753): dynein cytoplasmic 2 heavy chain [K10414]
  DYNC1I1 (113911717): dynein cytoplasmic 1 intermediate chain [K10415]
  DYNC1I2 (113920181): dynein cytoplasmic 1 intermediate chain [K10415]
  DYNC1LI1 (113916606): dynein cytoplasmic 1 light intermediate chain [K10416]
  DYNC1LI2 (113936013): dynein cytoplasmic 1 light intermediate chain [K10416]
  113911008: dynein cytoplasmic 2 light intermediate chain [K10417]
  DYNC2LI1 (113937722): dynein cytoplasmic 2 light intermediate chain [K10417]
  113911361: dynein light chain LC8-type [K10418]
  DYNLL1 (113912786): dynein light chain LC8-type [K10418]
  DYNLL2 (113939274): dynein light chain LC8-type [K10418]
  DCTN2 (113922613): dynactin 2 [K10424]
  DCTN4 (113929390): dynactin 4 [K10426]
  DCTN5 (113933550): dynactin 5 [K10427]
  DCTN6 (113924149): dynactin 6 [K10428]
  ARHGDIA (113908167): Rho GDP-dissociation inhibitor [K12462]
  ARHGDIB (113922876): Rho GDP-dissociation inhibitor [K12462]
  ARHGDIG (113932120): Rho GDP-dissociation inhibitor [K12462]
  STX4 (113932106): syntaxin 4 [K13502]
  VAMP2 (113939157): vesicle-associated membrane protein 2 [K13504]

This pathway is Vasopressin-regulated water reabsorption - Zalophus californianus (California sea lion).
KEGG pathway zca04962
Class: Organismal Systems > Excretory system
